Glycolysis / Gluconeogenesis - Thermofilum pendens
KEGG pathway tpe00010
Organism: Thermofilum pendens (Prokaryotes > Archaea > Thermoproteota > Thermofilum)
The steps and any description are KEGG's general ones. This genome's genes are matched to them by orthology.
Class: Metabolism > Carbohydrate metabolism

[Gluconeogenesis, oxaloacetate => fructose-6P (module M00003, complete in this genome)]
1. Oxaloacetate => Phosphoenolpyruvate. GTP + Oxaloacetate <=> GDP + Phosphoenolpyruvate + CO2 (R00431, EC 4.1.1.32). Catalysed by phosphoenolpyruvate carboxykinase (GTP): Tpen_1532. Alternatively: ITP + Oxaloacetate <=> IDP + Phosphoenolpyruvate + CO2 (R00726, EC 4.1.1.32). Catalysed by phosphoenolpyruvate carboxykinase (GTP): Tpen_1532.
2. Phosphoenolpyruvate <=> 2-Phospho-D-glycerate. 2-Phospho-D-glycerate <=> Phosphoenolpyruvate + H2O (R00658, EC 4.2.1.11). Catalysed by enolase 1/2/3: Tpen_0112.
3. 2-Phospho-D-glycerate <=> 3-Phospho-D-glycerate (R01518, EC 5.4.2.12). Catalysed by 2,3-bisphosphoglycerate-independent phosphoglycerate mutase: Tpen_1046, Tpen_1567.
4. 3-Phospho-D-glycerate <=> 3-Phospho-D-glyceroyl phosphate. ATP + 3-Phospho-D-glycerate <=> ADP + 3-Phospho-D-glyceroyl phosphate (R01512, EC 2.7.2.3). Catalysed by phosphoglycerate kinase: Tpen_0773.
5. 3-Phospho-D-glyceroyl phosphate <=> D-Glyceraldehyde 3-phosphate. D-Glyceraldehyde 3-phosphate + Orthophosphate + NAD+ <=> 3-Phospho-D-glyceroyl phosphate + NADH + H+ (R01061, EC 1.2.1.12, 1.2.1.59). Catalysed by glyceraldehyde 3-phosphate dehydrogenase (phosphorylating): Tpen_0757; glyceraldehyde-3-phosphate dehydrogenase (NAD(P)+) (phosphorylating): Tpen_1765. Alternatively: D-Glyceraldehyde 3-phosphate + Orthophosphate + NADP+ <=> 3-Phospho-D-glyceroyl phosphate + NADPH + H+ (R01063, EC 1.2.1.59). Catalysed by glyceraldehyde-3-phosphate dehydrogenase (NAD(P)+) (phosphorylating): Tpen_1765.
6. D-Glyceraldehyde 3-phosphate <=> Glycerone phosphate (R01015, EC 5.3.1.1). Catalysed by triosephosphate isomerase (TIM): Tpen_0880.
7. Glycerone phosphate + D-Glyceraldehyde 3-phosphate <=> D-Fructose 1,6-bisphosphate. D-Fructose 1,6-bisphosphate <=> Glycerone phosphate + D-Glyceraldehyde 3-phosphate (R01068, EC 4.1.2.13). Catalysed by fructose 1,6-bisphosphate aldolase/phosphatase: Tpen_0196; fructose-bisphosphate aldolase, class I: Tpen_0837, Tpen_1648.
8. D-Fructose 1,6-bisphosphate => D-Fructose 6-phosphate. D-Fructose 1,6-bisphosphate + H2O <=> D-Fructose 6-phosphate + Orthophosphate (R00762, EC 3.1.3.11). Catalysed by fructose 1,6-bisphosphate aldolase/phosphatase: Tpen_0196.

[Glycolysis (Embden-Meyerhof pathway), glucose => pyruvate (module M00001, partly present)]
1. alpha-D-Glucose => alpha-D-Glucose 6-phosphate. ATP + alpha-D-Glucose <=> ADP + alpha-D-Glucose 6-phosphate (R01786, EC 2.7.1.2). Catalysed by glucokinase: Tpen_0901.
2. alpha-D-Glucose 6-phosphate <=> D-Fructose 6-phosphate (R13199, EC 5.3.1.9). Catalysed by glucose/mannose-6-phosphate isomerase: Tpen_0660.
3. D-Fructose 6-phosphate => D-Fructose 1,6-bisphosphate. Reaction R00756 or R05805. No gene is listed for this step.
4. D-Fructose 1,6-bisphosphate <=> Glycerone phosphate + D-Glyceraldehyde 3-phosphate. Reaction R01068 (Tpen_0196, Tpen_0837, Tpen_1648), as in step 7 of module M00003.
5. Glycerone phosphate <=> D-Glyceraldehyde 3-phosphate. Reaction R01015 (Tpen_0880), as in step 6 of module M00003.
6. D-Glyceraldehyde 3-phosphate <=> 3-Phospho-D-glyceroyl phosphate. Reaction R01061 (Tpen_0757, Tpen_1765), as in step 5 of module M00003. Alternatively: Reaction R01063 (Tpen_1765), as in step 5 of module M00003.
7. 3-Phospho-D-glyceroyl phosphate <=> 3-Phospho-D-glycerate. Reaction R01512 (Tpen_0773), as in step 4 of module M00003.
8. 3-Phospho-D-glycerate <=> 2-Phospho-D-glycerate. Reaction R01518 (Tpen_1046, Tpen_1567), as in step 3 of module M00003.
9. 2-Phospho-D-glycerate <=> Phosphoenolpyruvate. Reaction R00658 (Tpen_0112), as in step 2 of module M00003.
10. Phosphoenolpyruvate => Pyruvate. ATP + Pyruvate <=> ADP + Phosphoenolpyruvate (R00200, EC 2.7.1.40). Catalysed by pyruvate kinase: Tpen_0330.

[Further reactions]
- Pyruvate <=> Acetyl-CoA. 2 Reduced ferredoxin + Acetyl-CoA + CO2 + 2 H+ <=> 2 Oxidized ferredoxin + Pyruvate + CoA (R01196, EC 1.2.7.1, 1.2.7.11). Catalysed by pyruvate ferredoxin oxidoreductase alpha subunit: Tpen_0573, Tpen_0542; pyruvate ferredoxin oxidoreductase beta subunit: Tpen_0574, Tpen_0543; pyruvate ferredoxin oxidoreductase delta subunit: Tpen_0572, Tpen_0541; pyruvate ferredoxin oxidoreductase gamma subunit: Tpen_0571, Tpen_0540; 2-oxoglutarate/2-oxoacid ferredoxin oxidoreductase subunit alpha: Tpen_1456, Tpen_0857; 2-oxoglutarate/2-oxoacid ferredoxin oxidoreductase subunit beta: Tpen_1455, Tpen_0856.
- beta-D-Glucose => beta-D-Glucose 6-phosphate. ATP + beta-D-Glucose <=> ADP + beta-D-Glucose 6-phosphate (R01600, EC 2.7.1.2). Catalysed by glucokinase: Tpen_0901.
- alpha-D-Glucose 6-phosphate <=> beta-D-Glucose 6-phosphate (R02739, EC 5.3.1.9). Catalysed by glucose/mannose-6-phosphate isomerase: Tpen_0660.
- alpha-D-Glucose 6-phosphate <=> beta-D-Fructose 6-phosphate (R02740, EC 5.3.1.9). Catalysed by glucose/mannose-6-phosphate isomerase: Tpen_0660.
- Pyruvate <=> Phosphoenolpyruvate. ATP + Pyruvate + H2O <=> AMP + Phosphoenolpyruvate + Orthophosphate (R00199, EC 2.7.9.2). Catalysed by pyruvate, water dikinase: Tpen_0588.
- Acetyl-CoA => Acetate. ATP + Acetate + CoA <=> ADP + Acetyl-CoA + Orthophosphate (R00229, EC 6.2.1.13). Catalysed by acetate---CoA ligase (ADP-forming) subunit alpha: Tpen_0336; acetate---CoA ligase (ADP-forming) subunit beta: Tpen_0109; acetate---CoA ligase (ADP-forming): Tpen_0602.
- Acetate => Acetyl-CoA. ATP + Acetate + CoA <=> AMP + Diphosphate + Acetyl-CoA (R00235, EC 6.2.1.1). Catalysed by acetyl-CoA synthetase: Tpen_0893, Tpen_1611.
- Ethanol <=> Acetaldehyde. Ethanol + NAD+ <=> Acetaldehyde + NADH + H+ (R00754, EC 1.1.1.1). Catalysed by alcohol dehydrogenase: Tpen_1516.

[Modules complete in this genome]
- Glycolysis, core module involving three-carbon compounds (M00002)
- Gluconeogenesis, oxaloacetate => fructose-6P (M00003)
- Pyruvate oxidation, pyruvate => acetyl-CoA (M00307)
